Pathway: Porphyrin metabolism - Streptomyces mobaraensis
KEGG pathway smob00860
Organism: Streptomyces mobaraensis (Prokaryotes > Bacteria > Actinomycetota > Streptomyces)
The steps and any description are KEGG's general ones. This genome's genes are matched to them by orthology.
Class: Metabolism > Metabolism of cofactors and vitamins

Porphyrins are a group of chemical compounds with the backbone ring structure consisting of four linked pyrrole units. Metal complexes of porphyrins, as well as those of corrinoids with the one-carbon shorter ring structure, play important biological roles. They include iron-containing heme, magnesium-containing chlorophyll, nickel-containing coenzyme F430 and cobalt-containing cobamide (such as vitamin B12 coenzyme) as shown in this map.

Heme biosynthesis, plants and bacteria, glutamate => heme (module M00121, complete in this genome)
1) L-Glutamate => L-Glutamyl-tRNA(Glu). tRNA(Glu) + L-Glutamate + ATP <=> L-Glutamyl-tRNA(Glu) + Diphosphate + AMP (R05578, EC 6.1.1.17). Catalysed by glutamyl-tRNA synthetase: J7W19_23265.
2) L-Glutamyl-tRNA(Glu) => (S)-4-Amino-5-oxopentanoate. L-Glutamyl-tRNA(Glu) + NADPH + H+ <=> (S)-4-Amino-5-oxopentanoate + tRNA(Glu) + NADP+ (R04109, EC 1.2.1.70). Catalysed by glutamyl-tRNA reductase: J7W19_28205, J7W19_14695.
3) (S)-4-Amino-5-oxopentanoate => 5-Aminolevulinate. 5-Aminolevulinate <=> (S)-4-Amino-5-oxopentanoate (R02272, EC 5.4.3.8). Catalysed by glutamate-1-semialdehyde 2,1-aminomutase: hemL (J7W19_14625).
4) 5-Aminolevulinate => Porphobilinogen. 2 5-Aminolevulinate <=> Porphobilinogen + 2 H2O (R00036, EC 4.2.1.24). Catalysed by porphobilinogen synthase: hemB (J7W19_28215), hemB (J7W19_14680).
5) Porphobilinogen => Hydroxymethylbilane. 4 Porphobilinogen + H2O <=> Hydroxymethylbilane + 4 Ammonia (R00084, EC 2.5.1.61). Catalysed by hydroxymethylbilane synthase: hemC (J7W19_28210), hemC (J7W19_14690).
6) Hydroxymethylbilane => Uroporphyrinogen III. Hydroxymethylbilane <=> Uroporphyrinogen III + H2O (R03165, EC 4.2.1.75). Catalysed by uroporphyrinogen-III synthase: J7W19_01620; uroporphyrinogen III methyltransferase / synthase: J7W19_14685.
7) Uroporphyrinogen III => Coproporphyrinogen III. Uroporphyrinogen III <=> Coproporphyrinogen III + 4 CO2 (R03197, EC 4.1.1.37). Catalysed by uroporphyrinogen decarboxylase: hemE (J7W19_25000), hemE (J7W19_28195).
8) Coproporphyrinogen III => Protoporphyrinogen IX. Coproporphyrinogen III + Oxygen <=> Protoporphyrinogen IX + 2 CO2 + 2 H2O (R03220, EC 1.3.3.3). Catalysed by coproporphyrinogen III oxidase: hemF (J7W19_28200).
9) Protoporphyrinogen IX => Protoporphyrin. Protoporphyrinogen IX + 3 Oxygen <=> Protoporphyrin + 3 Hydrogen peroxide (R03222, EC 1.3.3.4). Catalysed by protoporphyrinogen/coproporphyrinogen III oxidase: hemG (J7W19_25025), hemG (J7W19_28185).
10) Protoporphyrin => Heme. Protoporphyrin + Fe2+ <=> Heme + 2 H+ (R00310, EC 4.98.1.1). Catalysed by protoporphyrin/coproporphyrin ferrochelatase: J7W19_24515, hemH (J7W19_28190).

Heme biosynthesis, bacteria, glutamyl-tRNA => coproporphyrin III => heme (module M00926, complete in this genome)
1) L-Glutamyl-tRNA(Glu) => (S)-4-Amino-5-oxopentanoate. Reaction R04109 (J7W19_28205, J7W19_14695), as in step 2 of module M00121.
2) (S)-4-Amino-5-oxopentanoate => 5-Aminolevulinate. Reaction R02272 (hemL), as in step 3 of module M00121.
3) 5-Aminolevulinate => Porphobilinogen. Reaction R00036 (hemB), as in step 4 of module M00121.
4) Porphobilinogen => Hydroxymethylbilane. Reaction R00084 (hemC), as in step 5 of module M00121.
5) Hydroxymethylbilane => Uroporphyrinogen III. Reaction R03165 (J7W19_01620, J7W19_14685), as in step 6 of module M00121.
6) Uroporphyrinogen III => Coproporphyrinogen III. Reaction R03197 (hemE), as in step 7 of module M00121.
7) Coproporphyrinogen III => Coproporphyrin III. Coproporphyrinogen III + 3 Oxygen <=> Coproporphyrin III + 3 Hydrogen peroxide (R04178, EC 1.3.3.15). Catalysed by protoporphyrinogen/coproporphyrinogen III oxidase: hemG.
8) Coproporphyrin III => Fe-coproporphyrin III. Fe-coproporphyrin III + 2 H+ <=> Coproporphyrin III + Fe2+ (R11329, EC 4.99.1.9). Catalysed by protoporphyrin/coproporphyrin ferrochelatase: J7W19_24515, hemH.
9) Fe-coproporphyrin III => Heme. Fe-coproporphyrin III + 2 Hydrogen peroxide <=> Heme + 2 CO2 + 4 H2O (R11522, EC 1.3.98.5). Catalysed by hydrogen peroxide-dependent heme synthase: J7W19_25030.

Siroheme biosynthesis, glutamyl-tRNA => siroheme (module M00846, complete in this genome)
1) L-Glutamyl-tRNA(Glu) => (S)-4-Amino-5-oxopentanoate. Reaction R04109 (J7W19_28205, J7W19_14695), as in step 2 of module M00121.
2) (S)-4-Amino-5-oxopentanoate => 5-Aminolevulinate. Reaction R02272 (hemL), as in step 3 of module M00121.
3) 5-Aminolevulinate => Porphobilinogen. Reaction R00036 (hemB), as in step 4 of module M00121.
4) Porphobilinogen => Hydroxymethylbilane. Reaction R00084 (hemC), as in step 5 of module M00121.
5) Hydroxymethylbilane => Uroporphyrinogen III. Reaction R03165 (J7W19_01620, J7W19_14685), as in step 6 of module M00121.
6) Uroporphyrinogen III => Precorrin 2. 2 S-Adenosyl-L-methionine + Uroporphyrinogen III <=> 2 S-Adenosyl-L-homocysteine + Precorrin 2 (R03194, EC 2.1.1.107). Catalysed by uroporphyrin-III C-methyltransferase / precorrin-2 dehydrogenase / sirohydrochlorin ferrochelatase: cobA (J7W19_05290); uroporphyrinogen III methyltransferase / synthase: J7W19_14685.
7) Precorrin 2 => Sirohydrochlorin. Precorrin 2 + NAD+ <=> Sirohydrochlorin + NADH + H+ (R03947, EC 1.3.1.76). Catalysed by uroporphyrin-III C-methyltransferase / precorrin-2 dehydrogenase / sirohydrochlorin ferrochelatase: cobA.
8) Sirohydrochlorin => Siroheme. Siroheme + 2 H+ <=> Fe2+ + Sirohydrochlorin (R02864, EC 4.99.1.4). Catalysed by uroporphyrin-III C-methyltransferase / precorrin-2 dehydrogenase / sirohydrochlorin ferrochelatase: cobA.

Cobalamin biosynthesis, aerobic, uroporphyrinogen III => precorrin 2 => cobyrinate a,c-diamide (module M00925, partly present)
1) Uroporphyrinogen III => Precorrin 2. Reaction R03194 (cobA, J7W19_14685), as in step 6 of module M00846.
2) Precorrin 2 => Precorrin 3A. S-Adenosyl-L-methionine + Precorrin 2 <=> S-Adenosyl-L-homocysteine + Precorrin 3A + H+ (R03948, EC 2.1.1.130). Catalysed by precorrin-2 C20-methyltransferase / precorrin-3B C17-methyltransferase: J7W19_28805.
3) Precorrin 3A => Precorrin 3B. Precorrin 3A + Oxygen + NADH + H+ <=> Precorrin 3B + NAD+ + H2O (R05217, EC 1.14.13.83). Catalysed by precorrin-3B synthase: J7W19_28820.
4) Precorrin 3B => Precorrin 4. S-Adenosyl-L-methionine + Precorrin 3B <=> S-Adenosyl-L-homocysteine + Precorrin 4 (R05180, EC 2.1.1.131). Catalysed by precorrin-2 C20-methyltransferase / precorrin-3B C17-methyltransferase: J7W19_28805.
5) Precorrin 4 => Precorrin 5. S-Adenosyl-L-methionine + Precorrin 4 <=> S-Adenosyl-L-homocysteine + Precorrin 5 (R05181, EC 2.1.1.133). Catalysed by precorrin-4/cobalt-precorrin-4 C11-methyltransferase: cobM (J7W19_28770).
6) Precorrin 5 => Precorrin 6X. Reaction R05219. No gene is listed for this step.
7) Precorrin 6X => Precorrin 6Y. Precorrin 6Y + NADP+ <=> Precorrin 6X + NADPH + H+ (R05150, EC 1.3.1.54). Catalysed by precorrin-6A/cobalt-precorrin-6A reductase: J7W19_28795.
8) Precorrin 6Y => Precorrin 8X. 2 S-Adenosyl-L-methionine + Precorrin 6Y <=> 2 S-Adenosyl-L-homocysteine + Precorrin 8X + CO2 (R05149, EC 2.1.1.132). Catalysed by precorrin-6B C5,15-methyltransferase / cobalt-precorrin-6B C5,C15-methyltransferase: cbiE (J7W19_28765), cbiE (J7W19_05300).
9) Precorrin 8X <=> Hydrogenobyrinate (R05177, EC 5.4.99.61). Catalysed by precorrin-8X/cobalt-precorrin-8 methylmutase: J7W19_28810.
10) Hydrogenobyrinate => Hydrogenobyrinate a,c diamide. Hydrogenobyrinate + 2 L-Glutamine + 2 ATP + 2 H2O <=> Hydrogenobyrinate a,c diamide + 2 Orthophosphate + 2 L-Glutamate + 2 ADP (R05224, EC 6.3.5.9). Catalysed by cobyrinic acid a,c-diamide synthase: J7W19_07155.
11) Hydrogenobyrinate a,c diamide => Cob(II)yrinate a,c diamide. Hydrogenobyrinate a,c diamide + Cobalt ion + ATP + H2O <=> Cob(II)yrinate a,c diamide + Orthophosphate + ADP + H+ (R05227, EC 6.6.1.2). Catalysed by cobaltochelatase CobN: cobN (J7W19_28825).

Cobalamin biosynthesis, cobyrinate a,c-diamide => cobalamin (module M00122, partly present)
1) Cob(II)yrinate a,c diamide => Adenosyl cobyrinate a,c diamide. 2 ATP + 2 Cob(II)yrinate a,c diamide + [Reduced NADPH---hemoprotein reductase] <=> 2 Triphosphate + 2 Adenosyl cobyrinate a,c diamide + [Oxidized NADPH---hemoprotein reductase] (R12184, EC 2.5.1.17). Catalysed by cob(I)alamin adenosyltransferase: J7W19_22305; cob(I)alamin adenosyltransferase: cobO (J7W19_07150).
2) Adenosyl cobyrinate a,c diamide => Adenosyl cobyrinate hexaamide. Reaction R05225. No gene is listed for this step.
3) Adenosyl cobyrinate hexaamide => Adenosyl cobinamide. ATP + Adenosyl cobyrinate hexaamide + (R)-1-Aminopropan-2-ol <=> ADP + Orthophosphate + Adenosyl cobinamide (R07302, EC 6.3.1.10). Catalysed by adenosylcobinamide-phosphate synthase: J7W19_07135.
4) Adenosyl cobinamide => Adenosyl cobinamide phosphate. Adenosyl cobinamide + ATP <=> Adenosyl cobinamide phosphate + ADP (R05221, EC 2.7.1.156). Catalysed by adenosylcobinamide kinase / adenosylcobinamide-phosphate guanylyltransferase: J7W19_08620. Alternatively: Adenosyl cobinamide + GTP <=> Adenosyl cobinamide phosphate + GDP (R06558, EC 2.7.1.156). Catalysed by adenosylcobinamide kinase / adenosylcobinamide-phosphate guanylyltransferase: J7W19_08620.
- Alternative to steps 3-4: Adenosyl cobyrinate hexaamide => Adenosyl cobinamide phosphate. Adenosyl cobyrinate hexaamide + D-1-Aminopropan-2-ol O-phosphate + ATP <=> Adenosyl cobinamide phosphate + ADP + Orthophosphate (R06529, EC 6.3.1.10). Catalysed by adenosylcobinamide-phosphate synthase: J7W19_07135.
5) Adenosyl cobinamide phosphate => Adenosine-GDP-cobinamide. Adenosyl cobinamide phosphate + GTP <=> Adenosine-GDP-cobinamide + Diphosphate (R05222, EC 2.7.7.62). Catalysed by adenosylcobinamide kinase / adenosylcobinamide-phosphate guanylyltransferase: J7W19_08620.
6) New starting compound: Dimethylbenzimidazole => N1-(5-Phospho-alpha-D-ribosyl)-5,6-dimethylbenzimidazole. Nicotinate D-ribonucleotide + Dimethylbenzimidazole <=> Nicotinate + N1-(5-Phospho-alpha-D-ribosyl)-5,6-dimethylbenzimidazole + H+ (R04148, EC 2.4.2.21). Catalysed by nicotinate-nucleotide--dimethylbenzimidazole phosphoribosyltransferase: cobT (J7W19_05295), cobT (J7W19_08625).
7) N1-(5-Phospho-alpha-D-ribosyl)-5,6-dimethylbenzimidazole => alpha-Ribazole. N1-(5-Phospho-alpha-D-ribosyl)-5,6-dimethylbenzimidazole + H2O <=> alpha-Ribazole + Orthophosphate (R04594, EC 3.1.3.73). Catalysed by ribonuclease H / adenosylcobalamin/alpha-ribazole phosphatase: J7W19_09420.
8) Adenosine-GDP-cobinamide + alpha-Ribazole => Cobamide coenzyme. Cobamide coenzyme + GMP <=> Adenosine-GDP-cobinamide + alpha-Ribazole (R05223, EC 2.7.8.26). Catalysed by adenosylcobinamide-GDP ribazoletransferase: J7W19_08645.

Further reactions
- Cobalt-sirohydrochlorin => Cobalt-factor III. Cobalt-sirohydrochlorin + S-Adenosyl-L-methionine <=> Cobalt-factor III + S-Adenosyl-L-homocysteine (R05808, EC 2.1.1.151). Catalysed by precorrin-2 C20-methyltransferase / precorrin-3B C17-methyltransferase: J7W19_28805.
- Cobalt-precorrin 4 => Cobalt-precorrin 5A. Cobalt-precorrin 4 + S-Adenosyl-L-methionine <=> Cobalt-precorrin 5A + S-Adenosyl-L-homocysteine (R05810, EC 2.1.1.271). Catalysed by precorrin-4/cobalt-precorrin-4 C11-methyltransferase: cobM.
- Cobalt-precorrin 5B => Cobalt-precorrin 6. Cobalt-precorrin 5B + S-Adenosyl-L-methionine <=> Cobalt-precorrin 6 + S-Adenosyl-L-homocysteine (R07773, EC 2.1.1.195). Catalysed by cobalt-precorrin-5B (C1)-methyltransferase: J7W19_28790.
- Cobalt-precorrin 6 => Cobalt-dihydro-precorrin 6. Cobalt-precorrin 6 + NADH + H+ <=> Cobalt-dihydro-precorrin 6 + NAD+ (R05812, EC 1.3.1.106). Catalysed by precorrin-6A/cobalt-precorrin-6A reductase: J7W19_28795.
- Cobalt-dihydro-precorrin 6 => Cobalt-precorrin 7. Cobalt-dihydro-precorrin 6 + S-Adenosyl-L-methionine <=> Cobalt-precorrin 7 + S-Adenosyl-L-homocysteine + CO2 (R07774, EC 2.1.1.196). Catalysed by precorrin-6B C5,15-methyltransferase / cobalt-precorrin-6B C5,C15-methyltransferase: cbiE.
- Cobalt-precorrin 7 => Cobalt-precorrin 8. Cobalt-precorrin 7 + S-Adenosyl-L-methionine <=> Cobalt-precorrin 8 + S-Adenosyl-L-homocysteine (R07775, EC 2.1.1.289). Catalysed by precorrin-6B C5,15-methyltransferase / cobalt-precorrin-6B C5,C15-methyltransferase: cbiE.
- Cobalt-precorrin 8 <=> Cobyrinate (R05814, EC 5.4.99.60). Catalysed by precorrin-8X/cobalt-precorrin-8 methylmutase: J7W19_28810.
- Cobyrinate => Cob(II)yrinate a,c diamide. Cobyrinate + 2 L-Glutamine + 2 ATP + 2 H2O <=> Cob(II)yrinate a,c diamide + 2 L-Glutamate + 2 ADP + 2 Orthophosphate (R05815, EC 6.3.5.11). Catalysed by cobyrinic acid a,c-diamide synthase: J7W19_07155.
- Cob(I)yrinate a,c diamide => Adenosyl cobyrinate a,c diamide. Cob(I)yrinate a,c diamide + ATP <=> Adenosyl cobyrinate a,c diamide + Triphosphate (R05220, EC 2.5.1.17). Catalysed by cob(I)alamin adenosyltransferase: J7W19_22305; cob(I)alamin adenosyltransferase: cobO.
- Uroporphyrinogen I => Coproporphyrinogen I. Uroporphyrinogen I <=> Coproporphyrinogen I + 4 CO2 (R04972, EC 4.1.1.37). Catalysed by uroporphyrinogen decarboxylase: hemE.
- Protoporphyrin => Magnesium protoporphyrin. ATP + Protoporphyrin + Magnesium cation + H2O <=> ADP + Orthophosphate + Magnesium protoporphyrin + 2 H+ (R03877, EC 6.6.1.1). Catalysed by magnesium chelatase subunit D: J7W19_07145.
- Fe2+ => Fe3+. Oxygen + 4 Fe2+ + 4 H+ <=> 4 Fe3+ + 2 H2O (R00078, EC 1.16.3.1). Catalysed by bacterioferritin: bfr (J7W19_08330); multicopper oxidase: J7W19_08960.
- Biliverdin => Bilirubin. Bilirubin + Oxidised coenzyme F420-(gamma-Glu)n <=> Biliverdin + Reduced coenzyme F420-(gamma-Glu)n (R12481, EC 1.3.98.-). Catalysed by F420H(2)-dependent biliverdin reductase: J7W19_15300.
- Heme => Heme O. Heme + H2O + trans,trans-Farnesyl diphosphate <=> Heme O + Diphosphate (R07411, EC 2.5.1.141). Catalysed by heme o synthase: J7W19_07475.
- Heme O => Heme A. Heme O + H2O + 2 Acceptor <=> Heme A + 2 Reduced acceptor (R07412, EC 1.17.99.9). Catalysed by heme a synthase: J7W19_00785, J7W19_07465.
- Heme => Biliverdin + Fe2+. Heme + 6 Reduced ferredoxin + 3 Oxygen + 6 H+ <=> Biliverdin + Fe2+ + CO + 6 Oxidized ferredoxin + 3 H2O (R11579, EC 1.14.15.20). Catalysed by heme oxygenase (biliverdin-producing, ferredoxin): J7W19_09080.
- Cob(I)alamin => Cobamide coenzyme. ATP + Cob(I)alamin <=> Triphosphate + Cobamide coenzyme (R01492, EC 2.5.1.17). Catalysed by cob(I)alamin adenosyltransferase: J7W19_22305; cob(I)alamin adenosyltransferase: cobO.
- Cobinamide => Adenosyl cobinamide. ATP + Cobinamide <=> Triphosphate + Adenosyl cobinamide (R07268, EC 2.5.1.17). Catalysed by cob(I)alamin adenosyltransferase: J7W19_22305; cob(I)alamin adenosyltransferase: cobO.

Compounds on the reference map, across all species
L-Glutamate; Heme; Glycine; L-Threonine; Cobamide coenzyme; 5-Aminolevulinate; Bilirubin; Biliverdin; Cytochrome c; Cob(II)alamin; Siroheme; Cob(I)alamin; Porphobilinogen; Aquacob(III)alamin; Hydroxymethylbilane; Uroporphyrinogen III; Protoporphyrinogen IX; Hemoglobin; Chlorophyllide; Protoporphyrin; Precorrin 2; Uroporphyrin III; 4,5-Dioxopentanoate; Cyanocobalamin; Protochlorophyllide; L-Glutamyl-tRNA(Glu); Transferrin[Fe(II)]2; Dimethylbenzimidazole; Transferrin[Fe(III)]2; (R)-1-Aminopropan-2-ol; Coproporphyrinogen III; Aminoimidazole ribotide; Magnesium protoporphyrin; (S)-4-Amino-5-oxopentanoate; D-1-Aminopropan-2-ol O-phosphate; Magnesium protoporphyrin monomethyl ester; N1-(5-Phospho-alpha-D-ribosyl)-5,6-dimethylbenzimidazole; Chlorophyll a; Chlorophyll b; Uroporphyrinogen I; Uroporphyrin I; Coproporphyrinogen I; Coproporphyrin I; Coproporphyrin III; Precorrin 3A; Cobyrinate; Cobinamide; alpha-Ribazole; Coenzyme F430; Sirohydrochlorin; Apoferritin; Apotransferrin; Oxyhemoglobin; Myoglobin; Cytochrome a; Catalase; Peroxidase; (3Z)-Phycocyanobilin; Bilirubin beta-diglucuronide; L-Urobilinogen; I-Urobilinogen; D-Urobilinogen; L-Urobilin; Urobilin; D-Urobilin; Pheophytin a; Bacteriopheophytin; (3Z)-Phycoerythrobilin; (3Z)-Phytochromobilin; Precorrin 6Y; Precorrin 6X; Hydrogenobyrinate; Precorrin 3B; Precorrin 4; Precorrin 8X; Precorrin 5; Hydrogenobyrinate a,c diamide; Cob(II)yrinate a,c diamide; Cob(I)yrinate a,c diamide; Adenosyl cobyrinate a,c diamide; Adenosyl cobyrinate hexaamide; Adenosyl cobinamide; Adenosyl cobinamide phosphate; Adenosine-GDP-cobinamide; Bacteriochlorophyll a; Bacteriochlorophyll b; Cobalt-sirohydrochlorin; Cobalt-precorrin 4; Cobalt-precorrin 6; Cobalt-dihydro-precorrin 6; Cobalt-precorrin 8; 15,16-Dihydrobiliverdin; 13(1)-Hydroxy-magnesium-protoporphyrin IX 13-monomethyl ester; 13(1)-Oxo-magnesium-protoporphyrin IX 13-monomethyl ester; Divinylprotochlorophyllide; Divinyl chlorophyllide a; Divinylchlorophyll a; Zn-Bacteriochlorophyll a; L-Threonine O-3-phosphate; Fe2+; Fe3+; Heme A; Heme O; Cobalt-precorrin 5A; Cobalt-precorrin 5B; Cobalt-precorrin 7; 7(1)-Hydroxychlorophyllide a; Chlorophyllide b; Cobalt-factor III; Pheophorbide a; Red chlorophyll catabolite; Pyropheophorbide a; Primary fluorescent chlorophyll catabolite; 7(1)-Hydroxychlorophyll a; 3-Vinylbacteriochlorophyllide a; 3-Hydroxyethylbacteriochlorophyllide a; 3-Hydroxyethylchlorophyllide a; Bacteriochlorophyllide a; Bacteriochlorophyllide b; 8-Ethyl-12-methyl-3-vinylbacteriochlorophyllide d; Bacteriochlorophyllide d; Bacteriochlorophyllide c; Bacteriochlorophyll d; Bacteriochlorophyll c; Ferritin; 5-Oxo-delta-bilirubin; Geranylgeranyl bacteriochlorophyllide a; Fe-coproporphyrin III; 8,12-Diethyl-3-vinylbacteriochlorophyllide d; 12-Ethyl-8-propyl-3-vinylbacteriochlorophyllide d; 12-Ethyl-8-isobutyl-3-vinylbacteriochlorophyllide d; 8-Ethyl-12-methylbacteriochlorophyllide d; 8,12-Diethylbacteriochlorophyllide d; 12-Ethyl-8-propylbacteriochlorophyllide d; 12-Ethyl-8-isobutylbacteriochlorophyllide d; Geranylgeranyl bacteriochlorophyllide b; Nickel-sirohydrochlorin; Nickel-sirohydrochlorin a,c-diamide; 15,17(3)-Seco-F430-17(3)-acid; Bacteriochlorophyllide e; Biliverdin-IX-delta; Biliverdin-IX-beta; 5-Hydroxybenzimidazole; 12,18-Didecarboxysiroheme; Dihydro-heme d1; Heme d1; 5-Methoxybenzimidazole; 5-Methoxy-6-methylbenzimidazole

Modules complete in this genome
- Heme biosynthesis, plants and bacteria, glutamate => heme (M00121)
- Siroheme biosynthesis, glutamyl-tRNA => siroheme (M00846)
- Heme biosynthesis, bacteria, glutamyl-tRNA => coproporphyrin III => heme (M00926)

Related pathways
- Purine metabolism; Alanine, aspartate and glutamate metabolism; Glycine, serine and threonine metabolism; Riboflavin metabolism
